Adenosylcobalamin biosynthesis in Mucilaginibacter ginsenosidivorans

Class: Cofactor biosynthesis. Proteins placed by automatic annotation (unreviewed entries).

Sub-pathway: adenosylcobalamin from cob(II)yrinate a,c-diamide
Step 2 of 7: corrinoid adenosyltransferase (EC 2.5.1.17). Genes: FRZ54_20385 (A0A5B8V0P5)
  2 cob(II)alamin + reduced [electron-transfer flavoprotein] + 2 ATP = 2 adenosylcob(III)alamin + 2 triphosphate + oxidized [electron-transfer flavoprotein] + 3 H(+) [RHEA:28671]
  2 cob(II)yrinate a,c diamide + reduced [electron-transfer flavoprotein] + 2 ATP = 2 adenosylcob(III)yrinate a,c-diamide + 2 triphosphate + oxidized [electron-transfer flavoprotein] + 3 H(+) [RHEA:11528]
